# Protein translocation > mitochondrion > inner mitochondrion membrane TIM translocation system > component B14-7

Organism: Magnolia biondii
Source: MapMan bin assignment (PLAZA 5.0)

Genes assigned to this bin (1):
- MBI04_g27127_MAGBIO

Identifier: 23.2.3.8
Parent bin: Protein translocation > mitochondrion > inner mitochondrion membrane TIM translocation system
